Gluconeogenesis in Zhouia spongiae HN-Y44

Genome GCF_022760175.1 (Bacteroidota); 2 of 6 orthologous groups present.

- PckA, Phosphoenolpyruvate carboxykinase, ATP-dependent (COG1866; EC 4.1.1.49): MQE36_RS03885 (WP_242937862.1, 536 aa)
  oxaloacetate + ATP = phosphoenolpyruvate + ADP + CO2
- Fbp, Fructose-1,6-bisphosphatase (COG0158; EC 3.1.3.11): MQE36_RS06685 (WP_242938396.1, 335 aa)
  beta-D-fructose 1,6-bisphosphate + H2O = beta-D-fructose 6-phosphate + phosphate
Not found in this genome: PpsA (COG0574), PckG (COG1274), FbpC (COG3855), SuhB (COG0483)
